Organism: Spirodela polyrhiza
Source: MapMan bin assignment (MapMan store resource 545)

Genes assigned to this bin (3):
- spipo0g0015300
- spipo2g0085400
- spipo4g0001200

MapMan bin: Cell division > meiotic recombination > DNA strand exchange > RPA presynaptic filament assembly factor complex > component RPA1
Identifier: 13.3.4.4.1
Parent bin: Cell division > meiotic recombination > DNA strand exchange > RPA presynaptic filament assembly factor complex
